Organism: Homo sapiens
Evidence: text mining, prediction, high-throughput screens or automatic expansion of pathway diagrams; not curated as such by hand

Text-mined or predicted regulation:
Transcription factors without a cited paper, each regulates transcription of [this gene product]: GATA3, STAT1 [PAZAR, DoRothEA confidence D]

Intercellular roles and location: cell surface, extracellular, plasma membrane, plasma membrane transmembrane, receptor, transmembrane

Target: OR3A1
Identifier: P47881
Protein name: Olfactory receptor 3A1